Organism: Ananas comosus
Source: MapMan bin assignment (PLAZA 5.0)

Genes assigned to this bin (2):
- Aco016005
- LOC109713584 (syntaxin-43-like)

MapMan bin: Vesicle trafficking > post-Golgi trafficking > target membrane fusion > membrane fusion complexes > Qa-type SNARE components > SYP4-group component
Identifier: 22.3.5.1.1.4
Parent bin: Vesicle trafficking > post-Golgi trafficking > target membrane fusion > membrane fusion complexes > Qa-type SNARE components
